D-alanine biosynthesis in Actinopolyspora xinjiangensis

Class: Amino-acid biosynthesis. Proteins placed by automatic annotation (unreviewed entries).

Sub-pathway: D-alanine from L-alanine
Step 1 of 1: alanine racemase (EC 5.1.1.1). Genes: SAMN04487905_10281 (A0A1H0Q6P2)
  L-alanine = D-alanine [RHEA:20249]
